Vitamin B2 metabolism in Gordonibacter pamelaeae ERR2221387
Subsystem of AGORA2 Gordonibacter pamelaeae ERR2221387, a genome-scale metabolic model of Gordonibacter pamelaeae ERR2221387, version 2.01. It holds 4 reactions and 4 genes.
Reactions are grouped by the subsystem they have in other AGORA2 strains.

1. GTP diphosphokinase (GTPDPK), EC 2.7.6.5
   ATP + GTP => AMP + Guanosine 3-diphosphate 5-triphosphate + H+  (cytoplasm)
   Genes: ERR2221387.contigs.RAST.CDS.408 or ERR2221387.contigs.RAST.CDS.834

2. 5-Nucleotidase (dTMP) (NTD5_a), EC 3.1.3.35, 3.1.3.5, 3.1.3.89
   H2O + NMN => phosphate + N-Ribosylnicotinamide  (cytoplasm)
   Genes: ERR2221387.contigs.RAST.CDS.559

3. Riboflavin Kinase (RBFK), EC 2.7.1.26
   ATP + Riboflavin => ADP + FMN + H+  (cytoplasm)
   Genes: ERR2221387.contigs.RAST.CDS.1996 and ERR2221387.contigs.RAST.CDS.1996

4. FMN Adenylyltransferase (FMNAT), EC 2.7.7.2
   ATP + FMN + H+ => FAD + Diphosphate  (cytoplasm)
   Genes: ERR2221387.contigs.RAST.CDS.1996 and ERR2221387.contigs.RAST.CDS.1996

Genes: ERR2221387.contigs.RAST.CDS.1996, ERR2221387.contigs.RAST.CDS.408, ERR2221387.contigs.RAST.CDS.834, ERR2221387.contigs.RAST.CDS.559